Vesicle trafficking > post-Golgi trafficking > vesicle tethering > TRAPP-III-complex-specific components > component TRAPPC11
Capsicum annuum, MapMan bin assignment (PLAZA 5.0)

Identifier: 22.3.4.7.2
Parent bin: Vesicle trafficking > post-Golgi trafficking > vesicle tethering > TRAPP-III-complex-specific components

Genes assigned to this bin (1):
- CAN.G1428.10
